L-arginine biosynthesis in Savagea serpentis

Class: Amino-acid biosynthesis. Proteins placed by automatic annotation (unreviewed entries).

Sub-pathway: N(2)-acetyl-L-ornithine from L-glutamate
Step 1 of 4: amino-acid N-acetyltransferase (EC 2.3.1.1); glutamate N-acetyltransferase (EC 2.3.1.35). Genes: argJ (IRY55_10285, A0A8J7G9L4)
  L-glutamate + acetyl-CoA = N-acetyl-L-glutamate + CoA + H(+) [RHEA:24292]
  N(2)-acetyl-L-ornithine + L-glutamate = N-acetyl-L-glutamate + L-ornithine [RHEA:15349]
Step 2 of 4: acetylglutamate kinase (EC 2.7.2.8). Genes: argB (IRY55_10280, A0A8J7G5G3)
  N-acetyl-L-glutamate + ATP = N-acetyl-L-glutamyl 5-phosphate + ADP [RHEA:14629]
Step 3 of 4: N-acetyl-gamma-glutamyl-phosphate reductase (EC 1.2.1.38). Genes: argC (IRY55_10290, A0A8J7KLU3)
  N-acetyl-L-glutamate 5-semialdehyde + phosphate + NADP(+) = N-acetyl-L-glutamyl 5-phosphate + NADPH + H(+) [RHEA:21588]
Step 4 of 4: acetylornithine transaminase (EC 2.6.1.11). Genes: argD (IRY55_10275, A0A8J7G7G2)
  N(2)-acetyl-L-ornithine + 2-oxoglutarate = N-acetyl-L-glutamate 5-semialdehyde + L-glutamate [RHEA:18049]

Sub-pathway: carbamoyl phosphate from bicarbonate
Step 1 of 1: carbamoyl-phosphate synthase (glutamine-hydrolyzing) (EC 6.3.5.5). Genes: carA (IRY55_00800, A0A8J7KAW8)
  hydrogencarbonate + L-glutamine + 2 ATP + H2O = carbamoyl phosphate + L-glutamate + 2 ADP + phosphate + 2 H(+) [RHEA:18633]
  L-glutamine + H2O = L-glutamate + NH4(+) [RHEA:15889]
Step 1 of 1: carbamoyl-phosphate synthase (glutamine-hydrolyzing) (EC 6.3.5.5); carbamoyl-phosphate synthase (ammonia) (EC 6.3.4.16). Genes: carB (IRY55_00805, A0A8J7GJE0)
  hydrogencarbonate + L-glutamine + 2 ATP + H2O = carbamoyl phosphate + L-glutamate + 2 ADP + phosphate + 2 H(+) [RHEA:18633]
  hydrogencarbonate + NH4(+) + 2 ATP = carbamoyl phosphate + 2 ADP + phosphate + 2 H(+) [RHEA:18029]

Not placed at a step:
Other members. Genes: argR (IRY55_02740, A0A8J7KKP3)
